Pathway: Sulfur relay system - Aciduliprofundum sp. MAR08-339
KEGG pathway acf04122
Organism: Aciduliprofundum sp. MAR08-339 (Prokaryotes > Archaea > Thermoplasmatota > Aciduliprofundum)
Derived from the reference map by orthology, which does not show that the pathway is active here.
Class: Genetic Information Processing > Folding, sorting and degradation

Interactions and regulation (reference wiring, genes placed by orthology):
- Key: -> activation, -| inhibition, => induced expression, =| repressed expression, --- binding, -+- dissociation, ..> indirect effect, -/- lost interaction, ... state change.
- AciM339_0937 [moaD]/AciM339_1499 [moaD] --- AciM339_0938 [moeB]
- AciM339_0937 [moaD]/AciM339_1499 [moaD] -> AciM339_0941 [MOCS2B]

Genes:
- AciM339_0941: molybdopterin converting factor, large subunit [K03635; EC 2.8.1.12]
- AciM339_1363: molybdenum cofactor biosynthesis protein A [K03639; EC 4.1.99.22]
- AciM339_0937: molybdopterin converting factor, small subunit [K03636]
- AciM339_1499: MoaD family protein [K03636]
- AciM339_0938: dinucleotide-utilizing enzyme possibly involved in molybdopterin or thiamin biosynthesis [K21029; EC 2.7.7.80]
- AciM339_1250: molybdenum cofactor biosynthesis protein MoaC [K03637; EC 4.6.1.17]
- AciM339_1251: molybdenum cofactor synthesis domain protein [K03638; EC 2.7.7.75]
- AciM339_1437: thiazole biosynthesis/tRNA modification protein ThiI [K03151; EC 2.8.1.4]
